Heme A biosynthesis in Planktotalea frisia

Class: Porphyrin-containing compound metabolism. Proteins placed by automatic annotation (unreviewed entries).

Sub-pathway: heme A from heme O
Step 1 of 1: heme a synthase (EC 1.17.99.9). Genes: ctaA (PFRI_09690, A0A1L9NZT3)
  Fe(II)-heme o + 2 A + H2O = Fe(II)-heme a + 2 AH2 [RHEA:63388]
